Fatty acid beta-oxidation in Pseudoalteromonas piscicida

Class: Lipid metabolism. Proteins placed by automatic annotation (unreviewed entries).

Member: long-chain-acyl-CoA dehydrogenase (EC 1.3.8.8); medium-chain acyl-CoA dehydrogenase (EC 1.3.8.7). Genes: CEX98_20515 (A0A2A5JKI9), CEX98_05545 (A0A2A5JTI1), fadE (CEX98_02980, A0A2A5JV23)
  a long-chain 2,3-saturated fatty acyl-CoA + oxidized [electron-transfer flavoprotein] + H(+) = a long-chain (2E)-enoyl-CoA + reduced [electron-transfer flavoprotein] [RHEA:17721]
  a medium-chain 2,3-saturated fatty acyl-CoA + oxidized [electron-transfer flavoprotein] + H(+) = a medium-chain (2E)-enoyl-CoA + reduced [electron-transfer flavoprotein] [RHEA:14477]
Member: acetyl-CoA C-acyltransferase (EC 2.3.1.16). Genes: fadI (CEX98_21540, A0A2A5JJR2), fadA (CEX98_18260, A0A2A5JLD0)
  an acyl-CoA + acetyl-CoA = a 3-oxoacyl-CoA + CoA [RHEA:21564]
Member: 3-hydroxyacyl-CoA dehydrogenase (EC 1.1.1.35). Genes: CEX98_21535 (A0A2A5JJP9), CEX98_18255 (A0A2A5JLX5)
  a (3S)-3-hydroxyacyl-CoA + NAD(+) = a 3-oxoacyl-CoA + NADH + H(+) [RHEA:22432]
